Urea cycle in Histidinibacterium aquaticum

Class: Nitrogen metabolism. Proteins placed by automatic annotation (unreviewed entries).

Sub-pathway: L-ornithine and urea from L-arginine
Step 1 of 1: arginase (EC 3.5.3.1). Genes: rocF (F3S47_07760, A0A5J5GLJ6)
  L-arginine + H2O = urea + L-ornithine [RHEA:20569]
